# Fluorobenzoate degradation - Streptomyces aquilus
KEGG pathway saqu00364
Organism: Streptomyces aquilus (Prokaryotes > Bacteria > Actinomycetota > Streptomyces)
Projected from a reference pathway through KEGG orthologs, so not all of it need apply to this organism.
Class: Metabolism > Xenobiotics biodegradation and metabolism

## Reactions
2-Bromomaleylacetate => 2-Maleylacetate. 2-Bromomaleylacetate + NADH + H+ <=> 2-Maleylacetate + NAD+ + Bromide (R07781, EC 1.3.1.32). Catalysed by maleylacetate reductase: EJC51_40055, EJC51_44165, EJC51_45970.
Bromoxynil => 3,5-Dibromo-4-hydroxybenzamide. Bromoxynil + H2O <=> 3,5-Dibromo-4-hydroxybenzamide (R07780, EC 4.2.1.84). Catalysed by nitrile hydratase subunit alpha: nthA (EJC51_19940); nitrile hydratase subunit beta: EJC51_19950.
